Organism: Humulus lupulus
Source: HopCyc enzyme list, placed on PMN pathways by enzyme name (computationally predicted pathway/genome database)

Steps:
1. ethanol + NAD+ <=> acetaldehyde + NADH + H+ (EC 1.1.1.1)
   enzyme: alcohol dehydrogenase, encoded by 001211F.G15, 003520F.G10, 001176F.G15, 002012F.G44, 005970F.G27, 001529F.G4, 001176F.G16, 004204F.G13, 003572F.G14, 000647F.G12, 001221F.G54, 001211F.G16, 002878F.G24, 001461F.G7, 001395F.G49, 000694F.G21, 000198F.G54, 003128F.G29, 004377F.G10, 000647F.G66, 007363F.G4, 001014F.G47
2. acetaldehyde + H2O + NAD+ => acetate + NADH + 2 H+ (EC 1.2.1.3)
   no enzyme is linked to this step in the database
3. coenzyme A + acetate + ATP <=> acetyl-CoA + diphosphate + AMP (EC 6.2.1.1)
   enzyme: acetyl-CoA synthetase (AMP-forming), encoded by 003040F.G21, 004926F.G11, 002325F.G16, 000001F.G2, 001329F.G57, 000537F.G54, 001329F.G55, 001392F.G12, 002397F.G12, 001260F.G25, 001260F.G26, 009567F.G8, 002654F.G11, 000001F.G11, 004278F.G11, 002325F.G8, 005442F.G9, 000612F.G24, 000399F.G16, 002325F.G18, 002325F.G22, 002397F.G11

Genes (44): 001211F.G15, 003520F.G10, 001176F.G15, 002012F.G44, 005970F.G27, 001529F.G4, 001176F.G16, 004204F.G13, 003572F.G14, 000647F.G12, 001221F.G54, 001211F.G16, 002878F.G24, 001461F.G7, 001395F.G49, 000694F.G21, 000198F.G54, 003128F.G29, 004377F.G10, 000647F.G66, 007363F.G4, 001014F.G47, 003040F.G21, 004926F.G11, 002325F.G16, 000001F.G2, 001329F.G57, 000537F.G54, 001329F.G55, 001392F.G12, 002397F.G12, 001260F.G25, 001260F.G26, 009567F.G8, 002654F.G11, 000001F.G11, 004278F.G11, 002325F.G8, 005442F.G9, 000612F.G24, 000399F.G16, 002325F.G18, 002325F.G22, 002397F.G11

This is the pathway ethanol degradation II

Identifier: PWY66-21
Pathway class: Ethanol Degradation
Evidence in the reference record: computational

Summary (from the reference record of this pathway):
Trees, unlike herbaceous and lower plants, seem to have constitutively high levels of alcohol dehydrogenase activity in their leaves. Ethanol, the substrate for this enzyme, has been detected in the xylem sap of poplar [PMID 16666209], and ethanol levels in the transpiration stream may rise after fermentation occurs in flooded roots. Trees may use alcohol dehydrogenase-dependent oxidative ethanol degradation to recover the carbon and energy that are invested in ethanol production [PMID 12231807]. There is good evidence for the existence of this pathway in poplar. First of all, when radiolabeled ethanol is applied to exised leaves, labeled acetate is produced [PMID 12231807]. This could be achieved using alcohol dehydrogenase (depicted in this pathway) or catalase as shown in ethanol degradation IV. Alcohol dehydrogenase activity can be detected in poplar leaves, stems, and roots [PMID 16665586, 16666209], indicating that this version of the pathway is likely to exist. In humans, this ethanol degradation pathway begins with conversion of ethanol to acetaldehyde by cytosolic alcohol dehydrogenase. The resulting acetaldehyde passes into the mitochondrial compartment where it is converted to acetate (by mitochondrial aldehyde dehydrogenase).. Plants have both cytosolic and mitochondrial aldehyde dehydrogenases [PMID 16656475] and it is not clear what subcellular movements of intermediate compounds occur in poplar. Experimental support for the last step in this pathway has also been obtained. Labeled TCA cycle intermediates can be identified during ethanol feeding experiments, which is consistent with the labeled acetate being converted to acetyl-CoA and then fed into primary metabolism [PMID 12231807]. Four distinct human ethanol degradation pathways have been described - three oxidative pathways and one nonoxidative pathway (see MetaCyc). The exact set of ethanol degradation mechanisms present in poplar trees have not yet been determined.
